L-proline biosynthesis in Rhodoglobus vestalii

Class: Amino-acid biosynthesis. Proteins placed by automatic annotation (unreviewed entries).

Sub-pathway: L-glutamate 5-semialdehyde from L-glutamate
Step 1 of 2: glutamate 5-kinase (EC 2.7.2.11). Genes: proB (FB472_2714, A0A8H2KDA5)
  L-glutamate + ATP = L-glutamyl 5-phosphate + ADP [RHEA:14877]
Step 2 of 2: glutamate-5-semialdehyde dehydrogenase (EC 1.2.1.41). Genes: proA (FB472_2715, A0A8H2KAB3)
  L-glutamate 5-semialdehyde + phosphate + NADP(+) = L-glutamyl 5-phosphate + NADPH + H(+) [RHEA:19541]

Sub-pathway: L-proline from L-glutamate 5-semialdehyde
Step 1 of 1: pyrroline-5-carboxylate reductase (EC 1.5.1.2). Genes: proC (FB472_1090, A0A8H2K3N3)
  L-proline + NADP(+) = (S)-1-pyrroline-5-carboxylate + NADPH + 2 H(+) [RHEA:14109]
  L-proline + NAD(+) = (S)-1-pyrroline-5-carboxylate + NADH + 2 H(+) [RHEA:14105]
